Organism: Janibacter limosus. Proteins placed by automatic annotation (unreviewed entries).

Sub-pathway: FMN from riboflavin (ATP route)
Step 1 of 1: riboflavin kinase (EC 2.7.1.26); FAD synthase (EC 2.7.7.2). Genes: EXU32_09290 (A0A4P6MWW9)
  riboflavin + ATP = FMN + ADP + H(+) [RHEA:14357]
  FMN + ATP + H(+) = FAD + diphosphate [RHEA:17237]

Pathway: FMN biosynthesis (cofactor biosynthesis) in Janibacter limosus.
